Murein Biosynthesis in Amycolatopsis halophila YIM 93223
Subsystem of EMBL GEMs Amycolatopsis halophila YIM 93223, a genome-scale metabolic model of Amycolatopsis halophila YIM 93223. It holds 10 reactions and 5 genes.
The model file names no subsystems; reactions are grouped by the subsystem or pathway that their identifiers have in BiGG, VMH, KEGG or MetaCyc, so a group may be only a fragment of its pathway.

- H2O + Two linked disacharide pentapeptide and tripeptide murein units (uncrosslinked, middle of chain) => D-Alanine + Two linked disacharide tetrapeptide and tripeptide murein units (uncrosslinked, middle of chain) in the periplasm. Murein D,D-carboxypeptidase (murein5p3p) (periplasm) (EC 3.4.16.4), encoded by WP_084036853.1.
- 2 Undecaprenyl-diphospho-N-acetylmuramoyl-(N-acetylglucosamine)-L-ala-D-glu-meso-2,6-diaminopimeloyl-D-ala-D-ala [cytosol] => 2 H+ [cytosol] + 2 Undecaprenyl diphosphate [cytosol] + Two linked disacharide pentapeptide murein units (uncrosslinked, middle of chain) [periplasm]. Murein polymerizing transglycosylase, encoded by WP_084036792.1 or WP_084037540.1 or (WP_051399487.1 and WP_084037540.1).
- Two linked disacharide pentapeptide murein units (uncrosslinked, middle of chain) => D-Alanine + Two disacharide linked murein units, pentapeptide crosslinked tetrapeptide (A2pm->D-ala) (middle of chain) in the periplasm. Murein crosslinking transpeptidase 1A:(A2pm->D-ala) (periplasm), encoded by WP_034269192.1 or WP_084037540.1.
- H2O + Two disacharide linked murein units, pentapeptide crosslinked tetrapeptide (A2pm->D-ala) (middle of chain) => D-Alanine + Two disacharide linked murein units, tetrapeptide corsslinked tetrapeptide (A2pm->D-ala) (middle of chain) in the periplasm. Murein D,D-carboxypeptidase (murein5px4p) (periplasm) (EC 3.4.16.4), encoded by WP_084036853.1.
- Two linked disacharide pentapeptide murein units (uncrosslinked, middle of chain) => D-Alanyl-D-alanine + Two disacharide linked murein units, pentapeptide corsslinked tripeptide (A2pm->A2pm) (middle of chain) in the periplasm. Murein crosslinking transpeptidase 1B:(A2pm->A2pm) (periplasm), encoded by WP_034269192.1 or WP_084037540.1.
- H2O + Two linked disacharide pentapeptide murein units (uncrosslinked, middle of chain) => D-Alanine + Two linked disacharide pentapeptide and tetrapeptide murein units (uncrosslinked, middle of chain) in the periplasm. Murein D,D-carboxypeptidase (murein5p5p) (periplasm) (EC 3.4.16.4), encoded by WP_084036853.1.
- H2O + Two linked disacharide pentapeptide and tetrapeptide murein units (uncrosslinked, middle of chain) => D-Alanine + Two linked disacharide tetrapeptide murein units (uncrosslinked, middle of chain) in the periplasm. Murein D,D-carboxypeptidase (murein5p4p) (periplasm) (EC 3.4.16.4), encoded by WP_084036853.1.
- Undecaprenyl-diphospho-N-acetylmuramoyl-(N-acetylglucosamine)-L-ala-D-glu-meso-2,6-diaminopimeloyl-D-ala-D-ala [cytosol] + Two linked disacharide pentapeptide murein units (uncrosslinked, middle of chain) [periplasm] => H+ [cytosol] + Undecaprenyl diphosphate [cytosol] + Three linked disacharide pentapeptide murein units (uncrosslinked, middle of chain) [periplasm]. Murein polymerizing transglycosylase 2 (three linked units), encoded by WP_084037540.1 or (WP_051399487.1 and WP_084037540.1).
- Three linked disacharide pentapeptide murein units (uncrosslinked, middle of chain) => 2 D-Alanine + Three disacharide linked murein units (pentapeptide crosslinked tetrapeptide (A2pm->D-ala) tetrapeptide corsslinked tetrapeptide (A2pm->D-ala)) (middle of chain) in the periplasm. Murein crosslinking transpeptidase 1A:(A2pm->D-ala) (periplasm), encoded by WP_034269192.1 or WP_084037540.1.
- H2O + Three disacharide linked murein units (pentapeptide crosslinked tetrapeptide (A2pm->D-ala) tetrapeptide corsslinked tetrapeptide (A2pm->D-ala)) (middle of chain) => D-Alanine + Three disacharide linked murein units (tetrapeptide crosslinked tetrapeptide (A2pm->D-ala) & tetrapeptide corsslinked tetrapeptide (A2pm->D-ala)) (middle of chain) in the periplasm. Murein D,D-carboxypeptidase (murein5px4px4p) (periplasm) (EC 3.4.16.4), encoded by WP_084036853.1.

Genes: WP_034269192.1, WP_084037540.1, WP_084036853.1, WP_084036792.1, WP_051399487.1